One subsystem of AGORA2 Bacteroides uniformis ERR2221261, a genome-scale metabolic model of Bacteroides uniformis ERR2221261, version 2.01: 13 reactions and 12 genes.

- ATP + 5-Phospho-alpha-D-ribose 1-diphosphate -> Diphosphate + 1-(5-Phosphoribosyl)-ATP in the cytosol. ATP phosphoribosyltransferase (EC 2.4.2.17), encoded by ERR2221261.contigs.RAST.CDS.2539.
- Water + 1-(5-Phosphoribosyl)-ATP -> proton + Diphosphate + 1-(5-Phosphoribosyl)-AMP in the cytosol. phosphoribosyl-ATP pyrophosphatase (EC 3.6.1.31), encoded by ERR2221261.contigs.RAST.CDS.2078 and ERR2221261.contigs.RAST.CDS.2078.
- Water + 1-(5-Phosphoribosyl)-AMP -> 1-(5-Phosphoribosyl)-5-[(5-phosphoribosylamino)methylideneamino]imidazole-4-carboxamide in the cytosol. phosphoribosyl-AMP cyclohydrolase (EC 3.5.4.19), encoded by ERR2221261.contigs.RAST.CDS.2078 and ERR2221261.contigs.RAST.CDS.2078.
- 1-(5-Phosphoribosyl)-5-[(5-phosphoribosylamino)methylideneamino]imidazole-4-carboxamide <-> 5-[(5-phospho-1-deoxyribulos-1-ylamino)methylideneamino]-1-(5-phosphoribosyl)imidazole-4-carboxamide in the cytosol. 1-(5-phosphoribosyl)-5-[(5-phosphoribosylamino)methylideneamino)imidazole-4-carboxamide isomerase (EC 5.3.1.16), encoded by ERR2221261.contigs.RAST.CDS.2076.
- L-glutamine + 5-[(5-phospho-1-deoxyribulos-1-ylamino)methylideneamino]-1-(5-phosphoribosyl)imidazole-4-carboxamide -> 5-Amino-1-(5-Phospho-D-ribosyl)imidazole-4-carboxamide + D-erythro-1-(Imidazol-4-yl)glycerol 3-phosphate + L-glutamate + proton in the cytosol. Imidazole-glycerol-3-phosphate synthase (EC 2.4.2.-), encoded by ERR2221261.contigs.RAST.CDS.2075 and ERR2221261.contigs.RAST.CDS.2077.
- D-erythro-1-(Imidazol-4-yl)glycerol 3-phosphate -> Water + 3-(Imidazol-4-yl)-2-oxopropyl phosphate in the cytosol. imidazoleglycerol-phosphate dehydratase (EC 4.2.1.19), encoded by ERR2221261.contigs.RAST.CDS.2536.
- 2-Oxoglutarate + L-Histidinol phosphate <-> L-glutamate + 3-(Imidazol-4-yl)-2-oxopropyl phosphate in the cytosol. Histidinol-phosphate aminotransferase (EC 2.6.1.9), encoded by ERR2221261.contigs.RAST.CDS.2537 and ERR2221261.contigs.RAST.CDS.3526.
- Water + L-Histidinol phosphate -> L-Histidinol + hydrogenphosphate in the cytosol. histidinol-phosphatase (EC 3.1.3.15), encoded by ERR2221261.contigs.RAST.CDS.2536.
- L-Histidinol + Nicotinamide adenine dinucleotide <-> proton + L-Histidinal + Nicotinamide adenine dinucleotide - reduced in the cytosol. L-histidinol:NAD+ oxidoreductase, encoded by ERR2221261.contigs.RAST.CDS.2538.
- Water + L-Histidinal + Nicotinamide adenine dinucleotide -> 2 proton + L-histidine + Nicotinamide adenine dinucleotide - reduced in the cytosol. L-histidinal:NAD+ oxidoreductase, encoded by ERR2221261.contigs.RAST.CDS.2538.
- L-histidine -> Ammonium + Urocanate in the cytosol. Histidase (EC 4.3.1.3), encoded by ERR2221261.contigs.RAST.CDS.317.
- Water + Urocanate -> 4-Imidazolone-5-propanoate in the cytosol. Urocanase (EC 4.2.1.49), encoded by ERR2221261.contigs.RAST.CDS.313.
- 4-Imidazolone-5-propanoate + Water -> N-Formimidoyl-L-glutamate + proton in the cytosol. Imidazolonepropionase (EC 3.5.2.7), encoded by ERR2221261.contigs.RAST.CDS.315.

Subsystem: Histidine metabolism